Methylglyoxal Metabolism in Sulfitobacter marinus DSM 23422
Subsystem of EMBL GEMs Sulfitobacter marinus DSM 23422, a genome-scale metabolic model of Sulfitobacter marinus DSM 23422. It holds 5 reactions and 6 genes.
The model file names no subsystems; reactions are grouped by the subsystem or pathway that their identifiers have in BiGG, VMH, KEGG or MetaCyc, so a group may be only a fragment of its pathway.

1. Lacaldehyde reductase (R-propane-1,2-diol forming), EC 1.1.1.77
   H+ + D-Lactaldehyde + Nicotinamide adenine dinucleotide - reduced <-> (R)-Propane-1,2-diol + Nicotinamide adenine dinucleotide  (cytosol)
   Genes: WP_093914585.1

2. Methylglyoxal synthase, EC 4.2.3.3
   Dihydroxyacetone phosphate -> Methylglyoxal + Phosphate  (cytosol)
   Genes: WP_093916324.1 (can also be spontaneous)

3. Aldose reductase (methylglyoxal), EC 1.1.1.-
   H+ + Methylglyoxal + Nicotinamide adenine dinucleotide phosphate - reduced -> Acetol + Nicotinamide adenine dinucleotide phosphate  (cytosol)
   Genes: WP_093916909.1

4. Lactoylglutathione lyase, EC 4.4.1.5
   Reduced glutathione + Methylglyoxal -> (R)-S-Lactoylglutathione  (cytosol)
   Genes: WP_093914490.1 or WP_093916699.1

5. Hydroxyacylglutathione hydrolase, EC 3.1.2.6
   H2O + (R)-S-Lactoylglutathione -> Reduced glutathione + H+ + D-Lactate  (cytosol)
   Genes: WP_093917099.1

Genes: WP_093916909.1, WP_093917099.1, WP_093914585.1, WP_093914490.1, WP_093916699.1, WP_093916324.1